Amino sugar and nucleotide sugar metabolism in [Faecalitalea] sp. UBA637 (metagenomic species pangenome msp_0160)
Subsystem of Gut microbiome atlas model msp_0160, a genome-scale metabolic model of [Faecalitalea] sp. UBA637 (metagenomic species pangenome msp_0160). It holds 13 reactions.
The model file names no subsystems; reactions are grouped by the subsystem or pathway that their identifiers have in BiGG, VMH, KEGG or MetaCyc, so a group may be only a fragment of its pathway.

reaction | equation | compartment | EC | gene rule | PMID
Hexosaminidase | H2O + Chitobiose → 2 N-Acetyl-D-glucosamine | cytosol | 3.2.1.52 | - | -
Protein-N(pai)-phosphohistidine:sugar N(pai)-phosphotransferase | H+ + N-Acetyl-D-glucosamine + Protein N-pros-phosphohistidine → N-Acetyl-D-glucosamine 6-phosphate + Protein histidine | cytosol | 2.7.1.69 | - | -
N-Acetyl-D-glucosamine-6-phosphate amidohydrolase | H2O + N-Acetyl-D-glucosamine 6-phosphate → Acetate + D-Glucosamine phosphate | cytosol | 3.5.1.25 | - | -
D-Glucosamine-6-phosphate ketol-isomerase(deaminating) | H2O + D-Glucosamine phosphate ⇌ NH3 + D-fructose-6-phosphate | cytosol | 3.5.99.6 | - | -
D-Glucosamine 1-phosphate 1,6-phosphomutase | D-Glucosamine1-phosphate ⇌ D-Glucosamine phosphate | cytosol | 5.4.2.10, 5.4.2.2 | - | -
N-Acetyl-D-glucosamine 6-phosphate 2-epimerase | N-Acetyl-D-glucosamine 6-phosphate ⇌ N-Acetylmannosamine 6-phosphate | cytosol | 5.1.3.9 | - | -
Protein-N(pai)-phosphohistidine:sugar N(pai)-phosphotransferase | N-Acetylmuramate + Protein N-pros-phosphohistidine ⇌ Protein histidine + MurNAc 6-phosphate | cytosol | 2.7.1.69 | - | -
N-acetylmuramate 6-phosphate hydrolase | H2O + MurNAc 6-phosphate → D-Lactate + N-Acetyl-D-glucosamine 6-phosphate | cytosol | 4.2.1.126 | - | -
Acetyl-CoA:D-glucosamine-1-phosphate N-acetyltransferase | Acetyl-CoA + D-Glucosamine1-phosphate → CoA + H+ + N-Acetyl-D-glucosamine1-phosphate | cytosol | 2.3.1.157, 2.3.1.4 | - | -
UTP:N-acetyl-alpha-D-glucosamine-1-phosphate uridylyltransferase | UTP + N-Acetyl-D-glucosamine1-phosphate ⇌ PPi + UDP-N-acetylglucosamine | cytosol | 2.7.7.23 | - | -
Phosphoenolpyruvate:UDP-N-acetyl-D-glucosamine | UDP-N-acetylglucosamine + Phosphoenolpyruvate ⇌ Phosphate + H+ + UDP-N-acetylglucosamine enolpyruvate | cytosol | 2.5.1.7 | - | -
UDP-N-acetylmuramate:NADP+ oxidoreductase | NADH + H+ + UDP-N-acetylglucosamine enolpyruvate → NAD + UDP-MurNAc | cytosol | 1.1.1.158 | - | -
UDP-N-acetylmuramate:NADP+ oxidoreductase | NADPH + H+ + UDP-N-acetylglucosamine enolpyruvate → NADP + UDP-MurNAc | cytosol | 1.1.1.158 | - | -